Organism: Durio zibethinus
Source: MapMan bin assignment (PLAZA 5.0)

Genes assigned to this bin (9):
Duzib187G1294, Duzib150G0796, Duzib093G0972, Duzib116G0675, Duzib264G0655, Duzib041G0213, Duzib168G1161, Duzib187G1585, Duzib268G1504

MapMan bin: Protein homeostasis > ubiquitin-proteasome system > ubiquitin-fold protein deconjugation > ubiquitin deconjugation > UBP deubiquitinase activities > deubiquitinase (UBP15-21)
Identifier: 19.2.3.1.1.6
Parent bin: Protein homeostasis > ubiquitin-proteasome system > ubiquitin-fold protein deconjugation > ubiquitin deconjugation > UBP deubiquitinase activities
